A KEGG organism pathway
Organism: Flagellimonas marinaquae (Prokaryotes > Bacteria > Bacteroidota > Flagellimonas)
Derived from the reference map by orthology, which does not show that the pathway is active here.

Genes:
- LDL77_18750: OmpA family protein [K02557]
- LDL77_10750: RNA polymerase sigma factor RpoD/SigA [K03086]
- LDL77_12785: sigma-70 family RNA polymerase sigma factor [K03086]
- LDL77_18220: RNA polymerase sigma factor RpoD/SigA [K03086]
- LDL77_18345: RNA polymerase sigma factor RpoD/SigA [K03086]
- rpoN (LDL77_11605): RNA polymerase factor sigma-54 [K03092]

Name of this pathway: Flagellar assembly - Flagellimonas marinaquae
KEGG pathway maqi02040
Class: Cellular Processes > Cell motility
